Pathway: Arginine and proline metabolism - Rugamonas sp. DEMB1
KEGG pathway rug00330
Organism: Rugamonas sp. DEMB1 (Prokaryotes > Bacteria > Betaproteobacteria > Rugamonas)
The steps and any description are KEGG's general ones. This genome's genes are matched to them by orthology.
Class: Metabolism > Amino acid metabolism

Proline biosynthesis, glutamate => proline (module M00015, complete in this genome)
(1) L-Glutamate => L-Glutamyl 5-phosphate. ATP + L-Glutamate <=> ADP + L-Glutamyl 5-phosphate (R00239, EC 2.7.2.11). Catalysed by glutamate 5-kinase: proB (QC826_23445).
(2) L-Glutamyl 5-phosphate => L-Glutamate 5-semialdehyde. L-Glutamate 5-semialdehyde + Orthophosphate + NADP+ <=> L-Glutamyl 5-phosphate + NADPH + H+ (R03313, EC 1.2.1.41). Catalysed by glutamate-5-semialdehyde dehydrogenase: QC826_00780.
(3) L-Glutamate 5-semialdehyde <=> (S)-1-Pyrroline-5-carboxylate. L-Glutamate 5-semialdehyde <=> (S)-1-Pyrroline-5-carboxylate + H2O (R03314). Non-enzymatic.
(4) (S)-1-Pyrroline-5-carboxylate <=> L-Proline. L-Proline + NADP+ <=> (S)-1-Pyrroline-5-carboxylate + NADPH + H+ (R01251, EC 1.5.1.2). Catalysed by pyrroline-5-carboxylate reductase: proC (QC826_24520).

Arginine succinyltransferase pathway, arginine => glutamate (module M00879, partly present)
(1) L-Arginine => N2-Succinyl-L-arginine. Succinyl-CoA + L-Arginine <=> CoA + N2-Succinyl-L-arginine (R00832, EC 2.3.1.109). Catalysed by arginine N-succinyltransferase: QC826_00345.
(2) N2-Succinyl-L-arginine => N2-Succinyl-L-ornithine. Reaction R04189. No gene is listed for this step.
(3) N2-Succinyl-L-ornithine => N-Succinyl-L-glutamate 5-semialdehyde. N2-Succinyl-L-ornithine + 2-Oxoglutarate <=> N-Succinyl-L-glutamate 5-semialdehyde + L-Glutamate (R04217, EC 2.6.1.81). Catalysed by succinylornithine aminotransferase: astC (QC826_00340).
(4) N-Succinyl-L-glutamate 5-semialdehyde => N-Succinyl-L-glutamate. N-Succinyl-L-glutamate 5-semialdehyde + NAD+ + H2O <=> N-Succinyl-L-glutamate + NADH + H+ (R05049, EC 1.2.1.71). Catalysed by succinylglutamic semialdehyde dehydrogenase: astD (QC826_00355).
(5) N-Succinyl-L-glutamate => L-Glutamate. N-Succinyl-L-glutamate + H2O <=> L-Glutamate + Succinate (R00411, EC 3.5.1.96). Catalysed by succinylglutamate desuccinylase: QC826_00370.

Polyamine biosynthesis, arginine => agmatine => putrescine => spermidine (module M00133, partly present)
(1) L-Arginine => Agmatine. L-Arginine <=> Agmatine + CO2 (R00566, EC 4.1.1.19). Catalysed by arginine decarboxylase: QC826_15025.
(2) Agmatine => Putrescine. Agmatine + H2O <=> Putrescine + Urea (R01157, EC 3.5.3.11). Catalysed by agmatinase: speB (QC826_06420).
(3) New starting compound: S-Adenosyl-L-methionine => S-Adenosylmethioninamine. Reaction R00178. No gene is listed for this step.
(4) S-Adenosylmethioninamine + Putrescine => Spermidine. S-Adenosylmethioninamine + Putrescine <=> 5'-Methylthioadenosine + Spermidine (R01920, EC 2.5.1.16). Catalysed by spermidine synthase: QC826_18675.

Proline metabolism (module M00972, partly present)
(1) L-Ornithine <=> L-Glutamate 5-semialdehyde. Reaction R00667. No gene is listed for this step.
(2) L-Glutamate 5-semialdehyde <=> (S)-1-Pyrroline-5-carboxylate. L-Glutamate 5-semialdehyde <=> (S)-1-Pyrroline-5-carboxylate + H2O (R03314). Non-enzymatic.
(3) (S)-1-Pyrroline-5-carboxylate <=> L-Proline. L-Proline + NAD+ <=> (S)-1-Pyrroline-5-carboxylate + NADH + H+ (R01248, EC 1.5.1.2). Catalysed by pyrroline-5-carboxylate reductase: proC. Alternatively: Reaction R01251 (proC), as in step 4 of module M00015.
(4) L-Proline => (S)-1-Pyrroline-5-carboxylate. L-Proline + Quinone <=> (S)-1-Pyrroline-5-carboxylate + Hydroquinone (R01253, EC 1.5.5.2). Catalysed by proline dehydrogenase: QC826_22360.

Further reactions
  N4-Acetylaminobutanal => 4-Acetamidobutanoate. N4-Acetylaminobutanal + NAD+ + H2O <=> 4-Acetamidobutanoate + NADH + H+ (R05050, EC 1.2.1.3). Catalysed by aldehyde dehydrogenase (NAD+): QC826_17975.
  gamma-L-Glutamylputrescine => gamma-Glutamyl-gamma-aminobutyraldehyde. gamma-L-Glutamylputrescine + H2O + Oxygen <=> gamma-Glutamyl-gamma-aminobutyraldehyde + Ammonia + Hydrogen peroxide (R07415, EC 1.4.3.-). Catalysed by gamma-glutamylputrescine oxidase: QC826_13050.
  L-Arginine => L-Ornithine. L-Arginine + H2O <=> L-Ornithine + Urea (R00551, EC 3.5.3.1). Catalysed by arginase: QC826_25870.
  4-Guanidinobutanamide => 4-Guanidinobutanoate. 4-Guanidinobutanamide + H2O <=> 4-Guanidinobutanoate + Ammonia (R03180, EC 3.5.1.4). Catalysed by amidase: QC826_08960.
  4-Guanidinobutanal => 4-Guanidinobutanoate. 4-Guanidinobutanal + NAD+ + H2O <=> 4-Guanidinobutanoate + NADH + H+ (R03177, EC 1.2.1.54). Catalysed by 4-guanidinobutyraldehyde dehydrogenase / NAD-dependent aldehyde dehydrogenase: QC826_01385.
  4-Aminobutyraldehyde => 4-Aminobutanoate. 4-Aminobutyraldehyde + NADP+ + H2O <=> 4-Aminobutanoate + NADPH + H+ (R01986, EC 1.2.1.3). Catalysed by aldehyde dehydrogenase (NAD+): QC826_17975.
  4-Aminobutyraldehyde => 4-Aminobutanoate. 4-Aminobutyraldehyde + NAD+ + H2O <=> 4-Aminobutanoate + NADH + H+ (R02549, EC 1.2.1.3, 1.2.1.-). Catalysed by aldehyde dehydrogenase (NAD+): QC826_17975; 4-guanidinobutyraldehyde dehydrogenase / NAD-dependent aldehyde dehydrogenase: QC826_01385.
  Putrescine => N-Acetylputrescine. Acetyl-CoA + Putrescine <=> CoA + N-Acetylputrescine (R01154, EC 2.3.1.57). Catalysed by diamine N-acetyltransferase: QC826_14140.
  Putrescine => 4-Aminobutyraldehyde. Putrescine + Pyruvate <=> 4-Aminobutyraldehyde + L-Alanine (R08714, EC 2.6.1.113). Catalysed by putrescine---pyruvate transaminase: QC826_01350.
  Creatinine => N-Methylhydantoin. Creatinine + H2O <=> N-Methylhydantoin + Ammonia (R02922, EC 3.5.4.21). Catalysed by cytosine/creatinine deaminase: QC826_04340.
  L-Proline => Hydroxyproline. L-Proline + 2-Oxoglutarate + Oxygen <=> Hydroxyproline + Succinate + CO2 (R01252, EC 1.14.11.2). Catalysed by prolyl 4-hydroxylase: QC826_02070.
  L-1-Pyrroline-3-hydroxy-5-carboxylate => Hydroxyproline. Hydroxyproline + NAD+ <=> L-1-Pyrroline-3-hydroxy-5-carboxylate + NADH + H+ (R03291, EC 1.5.1.2). Catalysed by pyrroline-5-carboxylate reductase: proC.
  L-1-Pyrroline-3-hydroxy-5-carboxylate => Hydroxyproline. Hydroxyproline + NADP+ <=> L-1-Pyrroline-3-hydroxy-5-carboxylate + NADPH + H+ (R03293, EC 1.5.1.2). Catalysed by pyrroline-5-carboxylate reductase: proC.
  Peptide => L-Proline. Peptide + H2O <=> L-Proline + Peptide (R00135, EC 3.4.11.5). Catalysed by proline iminopeptidase: pip (QC826_28650).

Modules complete in this genome
  Proline biosynthesis, glutamate => proline (M00015)
